Pathway: D-Amino acid metabolism - Geoglobus ahangari
KEGG pathway gah00470
Organism: Geoglobus ahangari (Prokaryotes > Archaea > Methanobacteriota > Geoglobus)
Genes are placed on KEGG's reference pathway by orthology. The organism may not use every step.
Class: Metabolism > Metabolism of other amino acids

Reactions
  L-Aspartate <=> D-Aspartate (R00491, EC 5.1.1.13). Catalysed by aspartate racemase: GAH_01169.
  D-Glutamine => D-Glutamate. D-Glutamine + H2O <=> D-Glutamate + Ammonia (R01579, EC 3.5.1.2). Catalysed by phosphoribosylformylglycinamidine synthase subunit PurQ / glutaminase: GAH_01207.
  LL-2,6-Diaminoheptanedioate <=> meso-2,6-Diaminoheptanedioate (R02735, EC 5.1.1.7). Catalysed by diaminopimelate epimerase: GAH_01678.
  meso-2,6-Diaminoheptanedioate => L-Lysine. meso-2,6-Diaminoheptanedioate <=> L-Lysine + CO2 (R00451, EC 4.1.1.20). Catalysed by diaminopimelate decarboxylase: GAH_00256.

Compounds on the reference map, across all species
Pyruvate; L-Glutamate; 2-Oxoglutarate; Oxaloacetate; Glycine; L-Alanine; L-Lysine; L-Aspartate; L-Arginine; L-Glutamine; L-Serine; L-Methionine; L-Ornithine; L-Phenylalanine; Acetaldehyde; L-Cysteine; D-Alanine; Putrescine; L-Histidine; L-Proline; Phenylpyruvate; L-Threonine; D-Glutamate; D-Aspartate; 5-Aminopentanoate; 2,5-Dioxopentanoate; D-Ornithine; N-Acetyl-L-glutamate; LL-2,6-Diaminoheptanedioate; meso-2,6-Diaminoheptanedioate; UDP-N-acetylmuramoyl-L-alanyl-D-glutamate; D-Lysine; D-Serine; D-Proline; D-Arginine; D-Cysteine; D-Glutamine; D-Threonine; D-Methionine; D-Alanyl-D-alanine; 5-Amino-2-oxopentanoic acid; Hydroxyproline; 4-Methylthio-2-oxobutanoic acid; Bacitracin; Cadaverine; D-Lombricine; 5-Oxo-D-proline; D-Phenylalanine; N-Phospho-D-lombricine; 6-Amino-2-oxohexanoate; 2-Amino-4-oxopentanoic acid; cis-4-Hydroxy-D-proline; 1-Pyrroline-2-carboxylate; 5-Guanidino-2-oxopentanoate; 5-D-Glutamyl-D-glutamyl-peptide; (2R,4S)-2,4-Diaminopentanoate; O-D-Alanyl-poly(ribitol phosphate); 1-Pyrroline-4-hydroxy-2-carboxylate; D-Alanyl-alanyl-poly(glycerolphosphate); (2R,5S)-2,5-Diaminohexanoate; N-Acetyl-D-phenylalanine; 2-Amino-5-oxohexanoate; Linatine; 2-Oxo-4-hydroxy-5-aminovalerate; Pyrrole-2-carboxylate; D-Histidine; Staphylopine; (2S)-2-Amino-4-{[(1R)-1-carboxy-2-(1H-imidazol-4-yl)ethyl]amino}butanoate; N-Acetyl-D-glutamate

Related pathways
  Glycolysis / Gluconeogenesis; Citrate cycle (TCA cycle); Alanine, aspartate and glutamate metabolism; Glycine, serine and threonine metabolism; Cysteine and methionine metabolism; Lysine biosynthesis; Lysine degradation; Arginine and proline metabolism; Histidine metabolism; Phenylalanine metabolism; Pyruvate metabolism
